A KEGG organism pathway
Organism: Gavia stellata (red-throated loon) (Eukaryotes > Animals > Birds > other Neoaves)
Projected from a reference pathway through KEGG orthologs, so not all of it need apply to this organism.
Only part of this genome's gene assignments is listed here.

Reactions
* 1-Methylxanthine => 1-Methyluric acid. 1-Methylxanthine + H2O + Oxygen <=> 1-Methyluric acid + Hydrogen peroxide (R07942, EC 1.17.3.2). Catalysed by xanthine dehydrogenase/oxidase: XDH (104260521).
* 1,3,7-Trimethyluric acid => 3,6,8-Trimethylallantoin. 1,3,7-Trimethyluric acid + Oxygen + 2 H2O <=> 3,6,8-Trimethylallantoin + CO2 + Hydrogen peroxide (R07981, EC 1.7.3.3). Catalysed by urate oxidase: 104262264.
* 1,7-Dimethylxanthine <=> 5-Acetylamino-6-formylamino-3-methyluracil (R07940, EC 2.3.1.5). Catalysed by arylamine N-acetyltransferase: 104254174, 104254175, 104254176.
* 1,7-Dimethylxanthine => 1,7-Dimethyluric acid. 1,7-Dimethylxanthine + Oxygen + H2O <=> 1,7-Dimethyluric acid + Hydrogen peroxide (R07977, EC 1.17.3.2). Catalysed by xanthine dehydrogenase/oxidase: XDH.
* Theobromine => 3,7-Dimethyluric acid. Theobromine + H2O + Oxygen <=> 3,7-Dimethyluric acid + Hydrogen peroxide (R07978, EC 1.17.3.2). Catalysed by xanthine dehydrogenase/oxidase: XDH.
* 7-Methylxanthine => 7-Methyluric acid. 7-Methylxanthine + Oxygen + H2O <=> 7-Methyluric acid + Hydrogen peroxide (R07979, EC 1.17.3.2). Catalysed by xanthine dehydrogenase/oxidase: XDH.

Name of this pathway: Caffeine metabolism - Gavia stellata (red-throated loon)
KEGG pathway gste00232
Class: Metabolism > Biosynthesis of other secondary metabolites
